One subsystem of Path2Models BMID000000141291, a genome-scale metabolic model of Canis familiaris: 24 reactions and 54 genes.
The model assigns no subsystems; reactions are grouped by the KEGG pathway of their KEGG reaction, so a group may be only a fragment of its pathway. Arrows are two-way because the pipeline did not curate directions.

1. (S)-3-Hydroxybutanoyl-CoA hydro-lyase, EC 4.2.1.-, 4.2.1.116, 4.2.1.17, 4.2.1.55
   H2O + crotonoyl-CoA(4-) <-> (S)-3-hydroxybutanoyl-CoA(4-)  (intracellular)
   Genes: HADHA or ECHS1 or EHHADH

2. (S)-3-Hydroxybutanoyl-CoA:NAD+ oxidoreductase, EC 1.1.1.157, 1.1.1.211, 1.1.1.35
   H(+) + NADH(2-) + acetoacetyl-CoA(4-) <-> (S)-3-hydroxybutanoyl-CoA(4-) + NAD(+)  (intracellular)
   Genes: HADH or EHHADH

3. 4-Trimethylammoniobutanal:NAD+ 1-oxidoreductase, EC 1.2.1.3, 1.2.1.47
   H2O + NAD(+) + 4-trimethylammoniobutanal <-> 2 H(+) + NADH(2-) + 4-(trimethylammonio)butanoate  (intracellular)
   Genes: ALDH9A1 or ALDH3A2 or ALDH7A1 or ALDH1B1 or ALDH2

4. 4-Trimethylammoniobutanoate,2-oxoglutarate:oxygen oxidoreductase (3-hydroxylating), EC 1.14.11.1
   CO(2) + succinate(2-) + carnitine <-> 2-oxoglutarate + dioxygen + 4-(trimethylammonio)butanoate  (intracellular)
   Genes: BBOX1

5. L-2-aminoadipate:2-oxoglutarate aminotransferase, EC 2.6.1.39
   2-oxoglutarate + L-2-aminoadipate <-> 2-oxoadipate(2-) + L-glutamate  (intracellular)
   Genes: AADAT

6. 2-Oxoadipate:lipoamde 2-oxidoreductase(decarboxylating and acceptor-succinylating), EC 1.2.4.2
   2 H(+) + 2-oxoadipate(2-) + Enzyme N6-(lipoyl)lysine <-> CO(2) + [Dihydrolipoyllysine-residue succinyltransferase] S-glutaryldihydrolipoyllysine  (intracellular)
   Genes: OGDH or OGDHL

7. Glutaryl-CoA:dihydrolipoamide S-succinyltransferase, EC 2.3.1.61
   dihydrolipoylprotein + glutaryl-CoA(5-) <-> CoA + [Dihydrolipoyllysine-residue succinyltransferase] S-glutaryldihydrolipoyllysine  (intracellular)
   Genes: DLST

8. N6,N6,N6-Trimethyl-L-lysine,2-oxoglutarate:oxygen oxidoreductase (3-hydroxylating), EC 1.14.11.8
   CO(2) + succinate(2-) + 3-hydroxy-N(6),N(6),N(6)-trimethyl-L-lysine zwitterion <-> N(6),N(6),N(6)-trimethyl-L-lysine + 2-oxoglutarate + dioxygen  (intracellular)
   Genes: TMLHE

9. N6-(L-1,3-Dicarboxypropyl)-L-lysine:NADP+ oxidoreductase (L-lysine-forming), EC 1.5.1.7, 1.5.1.8
   H2O + L-saccharopine + NADP(+) <-> H(+) + 2-oxoglutarate + NADPH + L-lysinium(1+)  (intracellular)
   Genes: AASS

10. Protein lysine,2-oxoglutarate:oxygen oxidoreductase (5-hydroxylating), EC 1.14.11.4
   CO(2) + H2O + succinate(2-) + a [procollagen]-5-hydroxy-L-lysine <-> 2-oxoglutarate + dioxygen + Protein lysine  (intracellular)
   Genes: PLOD3 or PLOD2 or PLOD1

11. N6-(L-1,3-Dicarboxypropyl)-L-lysine:NAD+ oxidoreductase (L-lysine-forming), EC 1.5.1.7
   H2O + L-saccharopine + NAD(+) <-> H(+) + NADH(2-) + 2-oxoglutarate + L-lysinium(1+)  (intracellular)
   Genes: AASS

12. N6-(L-1,3-Dicarboxypropyl)-L-lysine:NAD+ oxidoreductase, EC 1.5.1.9
   H2O + L-saccharopine + NAD(+) <-> H(+) + NADH(2-) + allysine zwitterion + L-glutamate  (intracellular)
   Genes: AASS

13. L-2-Aminoadipate-6-semialdehyde:NAD+ 6-oxidoreductase, EC 1.2.1.-, 1.2.1.31
   H2O + allysine zwitterion + NAD(+) <-> 2 H(+) + NADH(2-) + L-2-aminoadipate  (intracellular)
   Genes: ALDH7A1

14. L-2-Aminoadipate-6-semialdehyde:NADP+ 6-oxidoreductase, EC 1.2.1.31
   H2O + allysine zwitterion + NADP(+) <-> 2 H(+) + L-2-aminoadipate + NADPH  (intracellular)
   Genes: ALDH7A1

15. Butanoyl-CoA:(acceptor) 2,3-oxidoreductase, EC 1.3.1.44, 1.3.8.1, 1.3.99.2
   H(+) + NADH(2-) + crotonoyl-CoA(4-) <-> butanoyl-CoA + NAD(+)  (intracellular)
   Genes: ACADS or ACADSB or ACOX1 or ACOX3 or ACADM

16. N6-(L-1,3-Dicarboxypropyl)-L-lysine:NADP+ oxidoreductase, EC 1.5.1.10, 1.5.1.9
   H2O + L-saccharopine + NADP(+) <-> H(+) + allysine zwitterion + NADPH + L-glutamate  (intracellular)
   Genes: AASS

17. L-Pipecolate:oxygen 1,6-oxidoreductase, EC 1.5.3.7
   H(+) + hydrogen peroxide + L-1-piperideine-6-carboxylate <-> dioxygen + L-pipecolate  (intracellular)
   Genes: PIPOX

18. L-Pipecolate:(acceptor) 1,6-oxidoreductase, EC 1.5.99.3
   H(+) + FADH2 + L-1-piperideine-6-carboxylate <-> L-pipecolate + FAD  (intracellular)
   Genes: PIPOX

19. R03875, EC 2.1.1.43, 2.1.1.59, 2.1.1.60
   H(+) + S-adenosyl-L-homocysteine + Protein N6-methyl-L-lysine <-> S-adenosyl-L-methionine + Protein lysine  (intracellular)
   Genes: NSD3 or KMT2B or EHMT2 or NSD3 or KMT2E or SETD7 or SETMAR or SETD2 or SUV39H2 or NSD2 or KMT2A or ASH1L or SETDB1 or KMT5B or KMT5C or DOT1L or SETDB2 or SETD1B or KMT2D or NSD1 or SETD1A or EHMT1 or SUV39H1 or KMT5A or KMT2C

20. S-adenosyl-L-methionine:cytochrome-c-L-lysine N6-methyltransferase, EC 2.1.1.43, 2.1.1.59, 2.1.1.60
   S-adenosyl-L-homocysteine + protein N6,N6-dimethyl-L-lysine <-> S-adenosyl-L-methionine + Protein N6-methyl-L-lysine  (intracellular)
   Genes: NSD3 or KMT2B or EHMT2 or NSD3 or KMT2E or SETD7 or SETMAR or SETD2 or SUV39H2 or NSD2 or KMT2A or ASH1L or SETDB1 or KMT5B or KMT5C or DOT1L or SETDB2 or SETD1B or KMT2D or NSD1 or SETD1A or EHMT1 or SUV39H1 or KMT5A or KMT2C

21. S-adenosyl-L-methionine:cytochrome-c-L-lysine N6-methyltransferase, EC 2.1.1.43, 2.1.1.59, 2.1.1.60
   S-adenosyl-L-homocysteine + Protein N6,N6,N6-trimethyl-L-lysine <-> S-adenosyl-L-methionine + protein N6,N6-dimethyl-L-lysine  (intracellular)
   Genes: NSD3 or KMT2B or EHMT2 or NSD3 or KMT2E or SETD7 or SETMAR or SETD2 or SUV39H2 or NSD2 or KMT2A or ASH1L or SETDB1 or KMT5B or KMT5C or DOT1L or SETDB2 or SETD1B or KMT2D or NSD1 or SETD1A or EHMT1 or SUV39H1 or KMT5A or KMT2C

22. Glutaryl-CoA:(acceptor) 2,3-oxidoreductase (decarboxylating), EC 1.3.8.6, 1.3.99.7
   CO(2) + crotonoyl-CoA(4-) + a reduced electron-transfer flavoprotein <-> Electron-transferring flavoprotein + glutaryl-CoA(5-)  (intracellular)
   Genes: GCDH

23. Acetyl-CoA:acetyl-CoA C-acetyltransferase, EC 2.3.1.16, 2.3.1.9
   CoA + acetoacetyl-CoA(4-) <-> 2 acetyl-CoA(4-)  (intracellular)
   Genes: ACAT2 or ACAT1

24. UDPgalactose:procollagen-5-hydroxy-L-lysine D-galactosyltransferase, EC 2.4.1.50
   H(+) + UDP + procollagen 5-(D-galactosyloxy)-L-lysine <-> UDP-alpha-D-galactose + a [procollagen]-5-hydroxy-L-lysine  (intracellular)
   Genes: PLOD3 or COLGALT1 or COLGALT2

Genes: HADH, EHHADH, HADHA, ECHS1, ACAT2, ACAT1, AADAT, AASS, BBOX1, ALDH9A1, ALDH3A2, ALDH7A1, ALDH1B1, ALDH2, TMLHE, NSD3, KMT2B, EHMT2, KMT2E, SETD7, SETMAR, SETD2, SUV39H2, NSD2, KMT2A, ASH1L, SETDB1, KMT5B, KMT5C, DOT1L, SETDB2, SETD1B, KMT2D, NSD1, SETD1A, EHMT1, SUV39H1, KMT5A, KMT2C, PLOD3, COLGALT1, COLGALT2, PLOD2, PLOD1, OGDH, OGDHL, GCDH, PIPOX, DLST, ACADS, ACADSB, ACOX1, ACOX3, ACADM

Subsystem: Lysine degradation